A KEGG organism pathway
Organism: Pseudomonas sessilinigenes (Prokaryotes > Bacteria > other Gammaproteobacteria > Pseudomonas)
Derived from the reference map by orthology, which does not show that the pathway is active here.

## Reaction sequence 1
(1) L-Methionine => S-Adenosyl-L-methionine. Orthophosphate + Diphosphate + S-Adenosyl-L-methionine <=> ATP + L-Methionine + H2O (R00177, EC 2.5.1.6). Catalysed by S-adenosylmethionine synthetase: C4K39_3878.
(2) S-Adenosyl-L-methionine => S-Adenosyl-L-homocysteine. S-Adenosyl-L-methionine + DNA cytosine <=> S-Adenosyl-L-homocysteine + 5-Methylcytosine in DNA (R04858, EC 2.1.1.37). Catalysed by DNA (cytosine-5)-methyltransferase 1: C4K39_1508.
(3) S-Adenosyl-L-homocysteine => L-Homocysteine. S-Adenosyl-L-homocysteine + H2O <=> Adenosine + L-Homocysteine (R00192, EC 3.13.2.1). Catalysed by adenosylhomocysteinase: C4K39_3868.
(4) L-Serine + L-Homocysteine => L-Cystathionine. L-Serine + L-Homocysteine <=> L-Cystathionine + H2O (R01290, EC 4.2.1.22). Catalysed by cystathionine beta-synthase: C4K39_0192.

## Reaction sequence 2
(1) Choline => Betaine aldehyde. Choline + Acceptor <=> Betaine aldehyde + Reduced acceptor (R01025, EC 1.1.99.1). Catalysed by choline dehydrogenase: C4K39_3897.
(2) Betaine aldehyde => Betaine. Betaine aldehyde + NAD+ + H2O <=> Betaine + NADH + 2 H+ (R02565, EC 1.2.1.8). Catalysed by betaine-aldehyde dehydrogenase: C4K39_0332, C4K39_3898, C4K39_4814. Alternatively: Betaine aldehyde + NADP+ + H2O <=> Betaine + NADPH + 2 H+ (R02566, EC 1.2.1.8). Catalysed by betaine-aldehyde dehydrogenase: C4K39_0332, C4K39_3898, C4K39_4814.

## Reaction sequence 3 (genes listed for only part of it)
(1) Tetrahydrofolate <=> 5,10-Methylenetetrahydrofolate. 5,10-Methylenetetrahydrofolate + Glycine + H2O <=> Tetrahydrofolate + L-Serine (R00945, EC 2.1.2.1). Catalysed by glycine hydroxymethyltransferase: C4K39_3937, C4K39_4297, C4K39_5020.
(2) 5,10-Methylenetetrahydrofolate <=> 5,10-Methenyltetrahydrofolate. 5,10-Methylenetetrahydrofolate + NADP+ <=> 5,10-Methenyltetrahydrofolate + NADPH (R01220, EC 1.5.1.5). Catalysed by methylenetetrahydrofolate dehydrogenase (NADP+) / methenyltetrahydrofolate cyclohydrolase: C4K39_5933.
(3) 5,10-Methenyltetrahydrofolate <=> 10-Formyltetrahydrofolate. 5,10-Methenyltetrahydrofolate + H2O <=> 10-Formyltetrahydrofolate + H+ (R01655, EC 3.5.4.9). Catalysed by methylenetetrahydrofolate dehydrogenase (NADP+) / methenyltetrahydrofolate cyclohydrolase: C4K39_5933.
(4) 10-Formyltetrahydrofolate <=> Tetrahydrofolate. Reaction R00943. No gene is listed for this step.

## Further reactions
5-Methyltetrahydrofolate <=> Tetrahydrofolate. 5-Methyltetrahydrofolate + L-Homocysteine <=> Tetrahydrofolate + L-Methionine (R00946, EC 2.1.1.13). Catalysed by 5-methyltetrahydrofolate--homocysteine methyltransferase: C4K39_5625.
Tetrahydrofolate <=> 5,10-Methylenetetrahydrofolate. [Protein]-S8-aminomethyldihydrolipoyllysine + Tetrahydrofolate <=> Dihydrolipoylprotein + 5,10-Methylenetetrahydrofolate + Ammonia (R04125, EC 2.1.2.10). Catalysed by glycine cleavage system T protein (aminomethyltransferase): C4K39_3234, C4K39_3708.
5,10-Methylenetetrahydrofolate <=> Dihydrofolate. dUMP + 5,10-Methylenetetrahydrofolate <=> Dihydrofolate + dTMP (R02101, EC 2.1.1.45). Catalysed by thymidylate synthase: C4K39_3767.
Dihydrofolate <=> Tetrahydrofolate. Tetrahydrofolate + NAD+ <=> Dihydrofolate + NADH + H+ (R00936, EC 1.5.1.3). Catalysed by dihydrofolate reductase: C4K39_3782; dihydromonapterin reductase / dihydrofolate reductase: C4K39_0969.
Dihydrofolate <=> Tetrahydrofolate. Tetrahydrofolate + NADP+ <=> Dihydrofolate + NADPH + H+ (R00939, EC 1.5.1.3). Catalysed by dihydrofolate reductase: C4K39_3782; dihydromonapterin reductase / dihydrofolate reductase: C4K39_0969.
5,10-Methylenetetrahydrofolate => 5-Methyltetrahydrofolate. 5-Methyltetrahydrofolate + NAD+ <=> 5,10-Methylenetetrahydrofolate + NADH + H+ (R07168, EC 1.5.1.54). Catalysed by methylenetetrahydrofolate reductase (NADH): C4K39_3867.
5,10-Methenyltetrahydrofolate => Folinic acid. Folinic acid <=> 5,10-Methenyltetrahydrofolate + H2O (R02300, EC 2.1.2.10). Catalysed by glycine cleavage system T protein (aminomethyltransferase): C4K39_3234, C4K39_3708.
Folinic acid => 5,10-Methenyltetrahydrofolate. ATP + Folinic acid + H+ <=> ADP + Orthophosphate + 5,10-Methenyltetrahydrofolate (R02301, EC 6.3.3.2). Catalysed by 5-formyltetrahydrofolate cyclo-ligase: C4K39_3698.
5,10-Methenyltetrahydrofolate => Tetrahydrofolate. 5'-Phosphoribosylglycinamide + 5,10-Methenyltetrahydrofolate + H2O <=> 5'-Phosphoribosyl-N-formylglycinamide + Tetrahydrofolate (R04326, EC 2.1.2.2). Catalysed by phosphoribosylglycinamide formyltransferase 1: C4K39_3433.
10-Formyltetrahydrofolate => Tetrahydrofolate. 10-Formyltetrahydrofolate + H2O <=> Formate + Tetrahydrofolate (R00944, EC 3.5.1.10). Catalysed by formyltetrahydrofolate deformylase: C4K39_3942, C4K39_4840.
10-Formyltetrahydrofolate <=> Tetrahydrofolate. 10-Formyltetrahydrofolate + 5'-Phosphoribosylglycinamide <=> Tetrahydrofolate + 5'-Phosphoribosyl-N-formylglycinamide (R04325, EC 2.1.2.2). Catalysed by phosphoribosylglycinamide formyltransferase 1: C4K39_3433.
10-Formyltetrahydrofolate <=> Tetrahydrofolate. 10-Formyltetrahydrofolate + 1-(5'-Phosphoribosyl)-5-amino-4-imidazolecarboxamide <=> Tetrahydrofolate + 1-(5'-Phosphoribosyl)-5-formamido-4-imidazolecarboxamide (R04560, EC 2.1.2.3). Catalysed by phosphoribosylaminoimidazolecarboxamide formyltransferase / IMP cyclohydrolase: C4K39_0656.
Folate => Tetrahydrofolate. Tetrahydrofolate + 2 NAD+ <=> Folate + 2 NADH + 2 H+ (R00937, EC 1.5.1.3). Catalysed by dihydrofolate reductase: C4K39_3782.
Folate => Tetrahydrofolate. Tetrahydrofolate + 2 NADP+ <=> Folate + 2 NADPH + 2 H+ (R00940, EC 1.5.1.3). Catalysed by dihydrofolate reductase: C4K39_3782.
Folate <=> Dihydrofolate. Dihydrofolate + NAD+ <=> Folate + NADH + H+ (R02235, EC 1.5.1.3). Catalysed by dihydrofolate reductase: C4K39_3782.
Folate <=> Dihydrofolate. Dihydrofolate + NADP+ <=> Folate + NADPH + H+ (R02236, EC 1.5.1.3). Catalysed by dihydrofolate reductase: C4K39_3782.

## Other genes on the map
C4K39_3236: Glycine dehydrogenase [decarboxylating] (glycine cleavage system P protein) [K00281; EC 1.4.4.2]
C4K39_3711: Glycine dehydrogenase [decarboxylating] (glycine cleavage system P protein) [K00281; EC 1.4.4.2]
C4K39_0272: Dihydrolipoamide dehydrogenase of 2-oxoglutarate dehydrogenase [K00382; EC 1.8.1.4]
C4K39_1792: Dihydrolipoamide dehydrogenase of 2-oxoglutarate dehydrogenase [K00382; EC 1.8.1.4]
C4K39_2457: Dihydrolipoamide dehydrogenase of branched-chain alpha-keto acid dehydrogenase [K00382; EC 1.8.1.4]
C4K39_3237: Glycine cleavage system H protein [K02437]
C4K39_3709: Glycine cleavage system H protein [K02437]

This pathway is One carbon pool by folate - Pseudomonas sessilinigenes.
KEGG pathway psep00670
Class: Metabolism > Metabolism of cofactors and vitamins

## Modules complete in this genome
Tetrahydrofolate biosynthesis, GTP => THF (M00126)
Methionine degradation (M00035)
Betaine biosynthesis, choline => betaine (M00555)
Glycine cleavage system (M00621)
